One subsystem of EMBL GEMs Solimonas aquatica DSM 25927, a genome-scale metabolic model of Solimonas aquatica DSM 25927: 3 reactions and 1 gene.
The model file names no subsystems; reactions are grouped by the subsystem or pathway that their identifiers have in BiGG, VMH, KEGG or MetaCyc, so a group may be only a fragment of its pathway.

1. Deoxycytidine kinase, EC 2.7.1.145, 2.7.1.213, 2.7.1.74
   ATP + Deoxycytidine => ADP + DCMP + H+  (cytosol)

2. Deoxyinosine kinase
   ATP + Deoxyinosine => ADP + DIMP  (cytosol)

3. Uricase, EC 1.7.3.3
   2 H2O + O2 + Urate => Allantoin + CO2 + Hydrogen peroxide  (cytosol)
   Genes: WP_093286881.1

Subsystem: Nucleotides and nucleic acids